MapMan bin: Solute transport > carrier-mediated transport > MFS superfamily > OCT family > organic cation transporter (OCT)
Species: Sorghum bicolor
Database: MapMan bin assignment (PLAZA 5.0)
Identifier: 24.2.2.3.2
Parent bin: Solute transport > carrier-mediated transport > MFS superfamily > OCT family

Genes assigned to this bin (4):
LOC8056334, LOC8066847, LOC8080451, LOC8080452
